Glycolysis in Tangfeifania diversioriginum

Class: Carbohydrate degradation. Proteins placed by automatic annotation (unreviewed entries).

Sub-pathway: D-glyceraldehyde 3-phosphate and glycerone phosphate from D-glucose
Step 1 of 4: hexokinase (EC 2.7.1.1). Genes: SAMN05444280_10155 (A0A1M6A4E0)
  D-fructose + ATP = D-fructose 6-phosphate + ADP + H(+) [RHEA:16125]
Step 2 of 4: glucose-6-phosphate isomerase (EC 5.3.1.9). Genes: pgi (SAMN05444280_105117, A0A1M6DNN3)
  alpha-D-glucose 6-phosphate = beta-D-fructose 6-phosphate [RHEA:11816]
Step 3 of 4: diphosphate--fructose-6-phosphate 1-phosphotransferase (EC 2.7.1.90). Genes: pfp (SAMN05444280_10473, A0A1M6CS63)
  beta-D-fructose 6-phosphate + diphosphate = beta-D-fructose 1,6-bisphosphate + phosphate + H(+) [RHEA:13613]
Step 3 of 4: 6-phosphofructokinase (EC 2.7.1.11). Genes: pfkA (SAMN05444280_11516, A0A1M6HZ88), pfkA (SAMN05444280_13214, A0A1M6MCU1)
  beta-D-fructose 6-phosphate + ATP = beta-D-fructose 1,6-bisphosphate + ADP + H(+) [RHEA:16109]
Step 4 of 4: fructose-bisphosphate aldolase (EC 4.1.2.13). Genes: SAMN05444280_111116 (A0A1M6GTS4)
  beta-D-fructose 1,6-bisphosphate = D-glyceraldehyde 3-phosphate + dihydroxyacetone phosphate [RHEA:14729]

Sub-pathway: D-glyceraldehyde 3-phosphate from glycerone phosphate
Step 1 of 1: triose-phosphate isomerase (EC 5.3.1.1). Genes: tpiA (SAMN05444280_10490, A0A1M6CTY0)
  D-glyceraldehyde 3-phosphate = dihydroxyacetone phosphate [RHEA:18585]

Sub-pathway: pyruvate from D-glyceraldehyde 3-phosphate
Step 2 of 5: phosphoglycerate kinase (EC 2.7.2.3). Genes: pgk (SAMN05444280_10858, A0A1M6F7A1)
  (2R)-3-phosphoglycerate + ATP = (2R)-3-phospho-glyceroyl phosphate + ADP [RHEA:14801]
Step 3 of 5: phosphoglycerate mutase (2,3-diphosphoglycerate-dependent) (EC 5.4.2.11); phosphoglycerate mutase (2,3-diphosphoglycerate-independent) (EC 5.4.2.12). Genes: gpmI (SAMN05444280_13616, A0A1M6MUJ4)
  (2R)-2-phosphoglycerate = (2R)-3-phosphoglycerate [RHEA:15901]
Step 4 of 5: phosphopyruvate hydratase (EC 4.2.1.11). Genes: eno (SAMN05444280_10426, A0A1M6CMN0)
  (2R)-2-phosphoglycerate = phosphoenolpyruvate + H2O [RHEA:10164]
Step 5 of 5: pyruvate kinase (EC 2.7.1.40). Genes: SAMN05444280_10456 (A0A1M6CQH1)
  pyruvate + ATP = phosphoenolpyruvate + ADP + H(+) [RHEA:18157]
